Protein ubiquitination in Aspergillus alliaceus

Class: Protein modification. Proteins placed by automatic annotation (unreviewed entries).

Other members. Genes: ETB97_005844 (A0A5N6FSJ5), BRE1 (ETB97_000191, A0A5N6G5U3), ETB97_012236 (A0A5N7BVU3), ETB97_010130 (A0A5N7BY77), ETB97_003963 (A0A8H5ZYF4), ETB97_004713 (A0A8H6A008), ETB97_000823 (A0A8H6A5L7), ETB97_012601 (A0A8H6A8K5), ETB97_009188 (A0A8H6A8V4), ETB97_006929 (A0A8H6AA75), RAD18 (ETB97_012008, A0A8H6AD92), ETB97_008046 (A0A8H6AE77), ETB97_010849 (A0A8H6E881), ETB97_005818 (A0A8H6EA10), HRD1 (ETB97_001132, A0A8H6EAX5)
